MapMan bin: Vesicle trafficking > endocytic trafficking > ubiquitylated cargo adaptation > cargo deubiquitination > deubiquitinase (AMSH)
Species: Dioscorea dumetorum
Database: MapMan bin assignment (PLAZA 5.0)
Identifier: 22.4.3.2.1
Parent bin: Vesicle trafficking > endocytic trafficking > ubiquitylated cargo adaptation > cargo deubiquitination

Genes assigned to this bin (5):
DDU256G0633, DDU556G1116, DDU613G0640, DDU800G0013, DDU802G0004
